Organism: Listeria monocytogenes EGD-e. Proteins placed by automatic annotation (unreviewed entries).

Member: ribonucleoside-diphosphate reductase (EC 1.17.4.1). Genes: lmo2155 (Q8Y5B2), lmo2154 (Q8Y5B3)
  a 2'-deoxyribonucleoside 5'-diphosphate + [thioredoxin]-disulfide + H2O = a ribonucleoside 5'-diphosphate + [thioredoxin]-dithiol [RHEA:23252]

Pathway: DNA replication (genetic information processing) in Listeria monocytogenes EGD-e.
